Organism: Oryza sativa Japonica Group
Source: MapMan bin assignment (MapMan store resource 541)

Subgroup 1 (20):
- GATA15 (GATA transcription factor 15-like)
- LOC107276441 (GATA transcription factor 19)
- LOC107276516 (siderophore biosynthesis regulatory protein URBS1)
- LOC136353972 (uncharacterized LOC136353972)
- LOC4326175 (GATA transcription factor 12)
- LOC4326489 (GATA transcription factor 23)
- LOC4327810 (GATA transcription factor 16)
- LOC4328751 (protein CYTOKININ-RESPONSIVE GATA TRANSCRIPTION FACTOR 1-like)
- LOC4330143 (GATA transcription factor 7)
- LOC4331600 (GATA transcription factor 3)
- LOC4336532 (GATA transcription factor 7)
- LOC4337852 (GATA transcription factor 23)
- LOC4339348 (GATA transcription factor 12)
- LOC4341355 (protein CYTOKININ-RESPONSIVE GATA TRANSCRIPTION FACTOR 1-like)
- LOC4349356 (GATA transcription factor 2)
- LOC4351611 (uncharacterized LOC4351611)
- LOC4352838 (uncharacterized LOC4352838)
- LOC9269581 (GATA transcription factor 11)
- LOC9272543 (GATA transcription factor 20)
- LOC_Os03g03850

Subgroup 2 (4):
LOC4333738 LOC4328300 LOC4341953 LOC4334019

Subgroup 3 (1):
- LOC_Os04g46020

MapMan bin: RNA biosynthesis > transcriptional regulation > C2C2 transcription factor superfamily > GATA trancription factor families
Identifier: 15.5.1.3
Parent bin: RNA biosynthesis > transcriptional regulation > C2C2 transcription factor superfamily
Child terms with annotated genes: RNA biosynthesis > transcriptional regulation > C2C2 transcription factor superfamily > GATA trancription factor families > transcription factor (A/B-GATA) (20); RNA biosynthesis > transcriptional regulation > C2C2 transcription factor superfamily > GATA trancription factor families > transcription factor (C-GATA) (4); RNA biosynthesis > transcriptional regulation > C2C2 transcription factor superfamily > GATA trancription factor families > transcription factor (D-GATA) (1)
